# Pbr005887.1 targets

Organism: Pyrus bretschneideri
Source: PlantRegMap
Method: promoter scan with the factor's binding motif, no further support

Genes with the motif in their promoter (205):
Pbr022872.1, Pbr032211.1, Pbr033233.1, Pbr014300.1, Pbr031588.1, Pbr037654.1, Pbr036311.1, Pbr030117.1, Pbr024544.4, Pbr035475.1, Pbr031482.1, Pbr027156.1, Pbr040703.1, Pbr001260.1, Pbr029621.1, Pbr018871.1, Pbr030754.1, Pbr006208.1, Pbr009222.1, Pbr022927.1, Pbr024663.1, Pbr025348.1, Pbr030339.1, Pbr022922.1, Pbr030688.1,
Pbr028494.1, Pbr024668.1, Pbr024923.1, Pbr010680.1, Pbr019348.1, Pbr031520.1, Pbr005448.1, Pbr012938.1, Pbr018165.1, Pbr001691.1, Pbr018940.1, Pbr002204.1, Pbr034068.1, Pbr029358.1, Pbr030453.1, Pbr041505.1, Pbr010207.1, Pbr035009.1, Pbr040337.1, Pbr035599.1, Pbr011516.1, Pbr003478.1, Pbr008804.1, Pbr015879.2, Pbr013908.1,
Pbr034698.1, Pbr033647.1, Pbr038061.1, Pbr033702.1, Pbr012540.1, Pbr016407.1, Pbr042057.1, Pbr036356.1, Pbr033209.2, Pbr016258.1, Pbr019187.1, Pbr017779.2, Pbr001690.1, Pbr042807.1, Pbr039372.1, Pbr026741.1, Pbr024942.1, Pbr041500.3, Pbr002369.1, Pbr021415.1, Pbr000413.1, Pbr038375.1, Pbr011676.1, Pbr025824.1, Pbr004245.1,
Pbr022498.1, Pbr021434.1, Pbr018352.1, Pbr001189.1, Pbr030646.2, Pbr007398.1, Pbr018547.1, Pbr032973.1, Pbr037466.1, Pbr024494.1, Pbr023401.1, Pbr026571.1, Pbr012016.1, Pbr036555.1, Pbr014634.1, Pbr006716.1, Pbr034923.1, Pbr016582.1, Pbr009890.1, Pbr034213.1, Pbr001959.1, Pbr018626.1, Pbr032983.1, Pbr039778.1, Pbr036084.1,
Pbr030519.1, Pbr033605.1, Pbr041412.1, Pbr027335.1, Pbr013926.2, Pbr007006.1, Pbr042908.1, Pbr025911.1, Pbr015490.1, Pbr025593.1, Pbr039770.1, Pbr022899.1, Pbr009041.1, Pbr002498.1, Pbr031046.1, Pbr002492.1, Pbr040262.1, Pbr030887.1, Pbr000121.1, Pbr037070.1, Pbr033117.1, Pbr010548.1, Pbr009091.1, Pbr014685.1, Pbr010305.1,
Pbr030869.1, Pbr006690.2, Pbr035291.1, Pbr009351.1, Pbr008925.1, Pbr033746.1, Pbr026703.1, Pbr022776.1, Pbr016956.1, Pbr008310.1, Pbr027288.1, Pbr042791.1, Pbr040021.1, Pbr002414.1, Pbr027895.1, Pbr023536.2, Pbr023238.1, Pbr020057.1, Pbr016158.1, Pbr022495.1, Pbr026903.1, Pbr030835.1, Pbr025041.1, Pbr007035.1, Pbr005037.1,
Pbr021165.1, Pbr026523.1, Pbr025627.1, Pbr006784.1, Pbr036681.1, Pbr003850.1, Pbr003232.1, Pbr033621.2, Pbr033143.1, Pbr028618.1, Pbr008901.1, Pbr004604.1, Pbr028150.1, Pbr005789.1, Pbr037725.1, Pbr022268.1, Pbr035814.1, Pbr007268.1, Pbr033994.1, Pbr014984.3, Pbr022707.1, Pbr011956.1, Pbr005892.1, Pbr031197.1, Pbr030141.1,
Pbr003611.1, Pbr022880.2, Pbr030193.1, Pbr000723.1, Pbr006414.1, Pbr019369.1, Pbr041644.1, Pbr025271.1, Pbr030882.2, Pbr019034.1, Pbr028584.1, Pbr024522.1, Pbr012200.1, Pbr042623.1, Pbr042749.1, Pbr021383.1, Pbr027750.1, Pbr023065.1, Pbr006335.1, Pbr041172.1, Pbr014391.1, Pbr028924.1, Pbr042820.1, Pbr041695.1, Pbr038852.1,
Pbr001531.1, Pbr034320.1, Pbr021111.1, Pbr040669.1, Pbr033678.1
